Organism: Zostera marina
Source: MapMan bin assignment (PLAZA 5.0)

Biosynthesis (6):
Zosma01g05520, Zosma06g25130, Zosma04g00050, Zosma06g11090, Zosma06g24690, Zosma06g11100

Perception and signal transduction (6):
Zosma01g36820, Zosma01g40220, Zosma03g36370, Zosma04g23610, Zosma05g26990, Zosma06g15850

MapMan bin: Phytohormone action > strigolactone
Identifier: 11.9
Parent bin: Phytohormone action
Child terms with annotated genes: Phytohormone action > strigolactone > biosynthesis (6); Phytohormone action > strigolactone > perception and signal transduction (6)
